Pathway: Terpenoid backbone biosynthesis - Teredinibacter turnerae
KEGG pathway ttu00900
Organism: Teredinibacter turnerae (Prokaryotes > Bacteria > other Gammaproteobacteria > Teredinibacter)
Genes are placed on KEGG's reference pathway by orthology. The organism may not use every step.
Class: Metabolism > Metabolism of terpenoids and polyketides

Terpenoids, also known as isoprenoids, are a large class of natural products consisting of isoprene (C5) units. There are two biosynthetic pathways, the mevalonate pathway and the non-mevalonate pathway or the MEP/DOXP pathway, for the terpenoid building blocks: isopentenyl diphosphate (IPP) and dimethylallyl diphosphate (DMAPP). The action of prenyltransferases then generates higher-order building blocks: geranyl diphosphate (GPP), farsenyl diphosphate (FPP), and geranylgeranyl diphosphate (GGPP), which are the precursors of monoterpenoids (C10), sesquiterpenoids (C15), and diterpenoids (C20), respectively. Condensation of these building blocks gives rise to the precursors of sterols (C30) and carotenoids (C40). The MEP/DOXP pathway is absent in higher animals and fungi, but in green plants the MEP/DOXP and mevalonate pathways co-exist in separate cellular compartments. The MEP/DOXP pathway, operating in the plastids, is responsible for the formation of essential oil monoterpenes and linalyl acetate, some sesquiterpenes, diterpenes, and carotenoids and phytol. The mevalonate pathway, operating in the cytosol, gives rise to triterpenes, sterols, and most sesquiterpenes.

[C10-C20 isoprenoid biosynthesis, bacteria (module M00364, complete in this genome)]
(1) Dimethylallyl diphosphate + Isopentenyl diphosphate => Geranyl diphosphate. Dimethylallyl diphosphate + Isopentenyl diphosphate <=> Diphosphate + Geranyl diphosphate (R01658, EC 2.5.1.1). Catalysed by geranylgeranyl diphosphate synthase, type II: ispA (TERTU_3252).
(2) Geranyl diphosphate + Isopentenyl diphosphate => trans,trans-Farnesyl diphosphate. Geranyl diphosphate + Isopentenyl diphosphate <=> Diphosphate + trans,trans-Farnesyl diphosphate (R02003, EC 2.5.1.10). Catalysed by geranylgeranyl diphosphate synthase, type II: ispA.
(3) trans,trans-Farnesyl diphosphate + Isopentenyl diphosphate => Geranylgeranyl diphosphate. trans,trans-Farnesyl diphosphate + Isopentenyl diphosphate <=> Diphosphate + Geranylgeranyl diphosphate (R02061, EC 2.5.1.29). Catalysed by geranylgeranyl diphosphate synthase, type II: ispA.

[C5 isoprenoid biosynthesis, mevalonate pathway (module M00095, partly present)]
(1) Acetyl-CoA <=> Acetoacetyl-CoA. 2 Acetyl-CoA <=> CoA + Acetoacetyl-CoA (R00238, EC 2.3.1.9). Catalysed by acetyl-CoA C-acetyltransferase: TERTU_3669.
(2) Acetoacetyl-CoA + Acetyl-CoA => (S)-3-Hydroxy-3-methylglutaryl-CoA. (S)-3-Hydroxy-3-methylglutaryl-CoA + CoA <=> Acetyl-CoA + H2O + Acetoacetyl-CoA (R01978, EC 2.3.3.10). Catalysed by hydroxymethylglutaryl-CoA synthase: TERTU_3251.
(3) (S)-3-Hydroxy-3-methylglutaryl-CoA => (R)-Mevalonate. Reaction R02082. No gene is listed for this step.
(4) (R)-Mevalonate => (R)-5-Phosphomevalonate. ATP + (R)-Mevalonate <=> ADP + (R)-5-Phosphomevalonate (R02245, EC 2.7.1.36). Catalysed by mevalonate kinase: mvk (TERTU_3248).
(5) (R)-5-Phosphomevalonate => (R)-5-Diphosphomevalonate. ATP + (R)-5-Phosphomevalonate <=> ADP + (R)-5-Diphosphomevalonate (R03245, EC 2.7.4.2). Catalysed by phosphomevalonate kinase: TERTU_3246.
(6) (R)-5-Diphosphomevalonate => Isopentenyl diphosphate. ATP + (R)-5-Diphosphomevalonate <=> ADP + Orthophosphate + Isopentenyl diphosphate + CO2 (R01121, EC 4.1.1.33). Catalysed by diphosphomevalonate decarboxylase: mvaD (TERTU_3245).
(7) Isopentenyl diphosphate <=> Dimethylallyl diphosphate (R01123, EC 5.3.3.2). Catalysed by isopentenyl-diphosphate Delta-isomerase: idi (TERTU_3249).

[C5 isoprenoid biosynthesis, mevalonate pathway, archaea (module M00849, partly present)]
(1) Acetyl-CoA <=> Acetoacetyl-CoA. Reaction R00238 (TERTU_3669), as in step 1 of module M00095.
(2) Acetoacetyl-CoA + Acetyl-CoA => (S)-3-Hydroxy-3-methylglutaryl-CoA. Reaction R01978 (TERTU_3251), as in step 2 of module M00095.
(3) (S)-3-Hydroxy-3-methylglutaryl-CoA <=> (R)-Mevalonate. (R)-Mevalonate + CoA + 2 NAD+ <=> (S)-3-Hydroxy-3-methylglutaryl-CoA + 2 NADH + 2 H+ (R02081, EC 1.1.1.88). Catalysed by hydroxymethylglutaryl-CoA reductase: TERTU_3247.
(4) (R)-Mevalonate => (R)-5-Phosphomevalonate. Reaction R02245 (mvk), as in step 4 of module M00095.
(5) (R)-5-Phosphomevalonate => trans-Anhydromevalonate 5-phosphate. Reaction R12894. No gene is listed for this step.
(6) trans-Anhydromevalonate 5-phosphate => Isopentenyl phosphate. trans-Anhydromevalonate 5-phosphate <=> Isopentenyl phosphate + CO2 (R12895, EC 4.1.1.126). Catalysed by flavin prenyltransferase: TERTU_0589.
(7) From the product of step 3: (R)-Mevalonate => (R)-Mevalonate 3-phosphate. Reaction R10779. No gene is listed for this step.
(8) (R)-Mevalonate 3-phosphate => (R)-Mevalonate 3,5-bisphosphate. Reaction R10780. No gene is listed for this step.
(9) (R)-Mevalonate 3,5-bisphosphate => Isopentenyl phosphate. Reaction R10781. No gene is listed for this step.
(10) Isopentenyl phosphate => Isopentenyl diphosphate. Reaction R10093. No gene is listed for this step.
(11) Isopentenyl diphosphate <=> Dimethylallyl diphosphate. Reaction R01123 (idi), as in step 7 of module M00095.

[Further reactions]
  D-Glyceraldehyde 3-phosphate + Pyruvate <=> 1-Deoxy-D-xylulose 5-phosphate. Pyruvate + D-Glyceraldehyde 3-phosphate <=> 1-Deoxy-D-xylulose 5-phosphate + CO2 (R05636, EC 2.2.1.7). Catalysed by 1-deoxy-D-xylulose-5-phosphate synthase: pdxS (TERTU_0564).
  2-Phospho-4-(cytidine 5'-diphospho)-2-C-methyl-D-erythritol => 2-C-Methyl-D-erythritol 2,4-cyclodiphosphate. 2-Phospho-4-(cytidine 5'-diphospho)-2-C-methyl-D-erythritol <=> 2-C-Methyl-D-erythritol 2,4-cyclodiphosphate + CMP (R05637, EC 4.6.1.12). Catalysed by 2-C-methyl-D-erythritol 2,4-cyclodiphosphate synthase: TERTU_2835.
  trans,trans-Farnesyl diphosphate => di-trans,poly-cis-Undecaprenyl diphosphate. trans,trans-Farnesyl diphosphate + 8 Isopentenyl diphosphate <=> di-trans,poly-cis-Undecaprenyl diphosphate + 8 Diphosphate (R06447, EC 2.5.1.31). Catalysed by undecaprenyl diphosphate synthase: uppS (TERTU_1009).
  trans,trans-Farnesyl diphosphate => all-trans-Octaprenyl diphosphate. trans,trans-Farnesyl diphosphate + 5 Isopentenyl diphosphate <=> all-trans-Octaprenyl diphosphate + 5 Diphosphate (R09248, EC 2.5.1.90). Catalysed by octaprenyl-diphosphate synthase: ispB (TERTU_0958).

[Compounds on the reference map, across all species]
Pyruvate; Acetyl-CoA; D-Glyceraldehyde 3-phosphate; Isopentenyl diphosphate; Dimethylallyl diphosphate; Acetoacetyl-CoA; Geranyl diphosphate; Geranylgeranyl diphosphate; (S)-3-Hydroxy-3-methylglutaryl-CoA; (R)-Mevalonate; trans,trans-Farnesyl diphosphate; (R)-5-Phosphomevalonate; (2E,6E)-Farnesol; (R)-5-Diphosphomevalonate; all-trans-Hexaprenyl diphosphate; cis-1,4-Polyisoprene; 2-trans,6-trans-Farnesal; all-trans-Nonaprenyl diphosphate; all-trans-Octaprenyl diphosphate; all-trans-Heptaprenyl diphosphate; all-trans-Pentaprenyl diphosphate; Protein C-terminal S-farnesyl-L-cysteine; di-trans,poly-cis-Undecaprenyl diphosphate; Protein C-terminal S-farnesyl-L-cysteine methyl ester; Phytyl diphosphate; ditrans,polycis-Polyprenyl diphosphate; Polyprenol; 2-C-Methyl-D-erythritol 4-phosphate; 4-(Cytidine 5'-diphospho)-2-C-methyl-D-erythritol; 2-Phospho-4-(cytidine 5'-diphospho)-2-C-methyl-D-erythritol; 1-Deoxy-D-xylulose 5-phosphate; 2-C-Methyl-D-erythritol 2,4-cyclodiphosphate; 1-Hydroxy-2-methyl-2-butenyl 4-diphosphate; Isoprene; 2-cis,6-trans-Farnesyl diphosphate; all-trans-Decaprenyl diphosphate; trans,octacis-Decaprenyl diphosphate; Farnesylcysteine; 2-cis,6-cis-Farnesyl diphosphate; tritrans,heptacis-Undecaprenyl diphosphate; trans,polycis-Polyprenyl diphosphate; S-Farnesyl protein; trans,trans-Farnesyl phosphate; Isopentenyl phosphate; (R)-Mevalonate 3-phosphate; (R)-Mevalonate 3,5-bisphosphate; trans-Anhydromevalonate 5-phosphate

[Modules complete in this genome]
  C10-C20 isoprenoid biosynthesis, bacteria (M00364)

[Related pathways]
  Glycolysis / Gluconeogenesis; Ubiquinone and other terpenoid-quinone biosynthesis; Cysteine and methionine metabolism; Carotenoid biosynthesis; Sesquiterpenoid and triterpenoid biosynthesis
